Menaquinone biosynthesis in Donghicola eburneus

Class: Quinol/quinone metabolism. Proteins placed by automatic annotation (unreviewed entries).

Sub-pathway: menaquinol from 1,4-dihydroxy-2-naphthoate
Step 2 of 2: demethylmenaquinone methyltransferase (EC 2.1.1.163); 2-methoxy-6-polyprenyl-1,4-benzoquinol methylase (EC 2.1.1.201). Genes: ubiE (KARMA_3714, A0A1M4N6B0)
  a 2-demethylmenaquinol + S-adenosyl-L-methionine = a menaquinol + S-adenosyl-L-homocysteine + H(+) [RHEA:42640]
  a 2-methoxy-6-(all-trans-polyprenyl)benzene-1,4-diol + S-adenosyl-L-methionine = a 5-methoxy-2-methyl-3-(all-trans-polyprenyl)benzene-1,4-diol + S-adenosyl-L-homocysteine + H(+) [RHEA:28286]

Not placed at a step:
Other members. Genes: menC (KARMA_0901, A0A1M4MW12)
